Pathway: Arabinogalactan biosynthesis - Mycobacterium - Agromyces badenianii
KEGG pathway agm00572
Organism: Agromyces badenianii (Prokaryotes > Bacteria > Actinomycetota > Agromyces)
Projected from a reference pathway through KEGG orthologs, so not all of it need apply to this organism.
Only part of this genome's gene assignments is listed here.
Class: Metabolism > Glycan biosynthesis and metabolism

## Reactions
- Decaprenol phosphate + UDP-N-acetyl-D-glucosamine => GlcNAc-pyrophosphoryldecaprenol. UDP-N-acetyl-D-glucosamine + Decaprenol phosphate <=> UMP + GlcNAc-pyrophosphoryldecaprenol (R12075, EC 2.7.8.35). Catalysed by UDP-GlcNAc:undecaprenyl-phosphate/decaprenyl-phosphate GlcNAc-1-phosphate transferase: DCE93_04800.
- GlcNAc-pyrophosphoryldecaprenol + dTDP-L-rhamnose => Rhamnosyl-N-acetyl-glucosaminyl-decaprenyl diphosphate. dTDP-L-rhamnose + GlcNAc-pyrophosphoryldecaprenol <=> dTDP + Rhamnosyl-N-acetyl-glucosaminyl-decaprenyl diphosphate (R12077, EC 2.4.1.289). Catalysed by N-acetylglucosaminyl-diphospho-decaprenol L-rhamnosyltransferase: DCE93_09780.
